Transport, extracellular in Aureimonas altamirensis DSM 21988
Subsystem of EMBL GEMs Aureimonas altamirensis DSM 21988, a genome-scale metabolic model of Aureimonas altamirensis DSM 21988. It holds 29 reactions and 22 genes.
The model file names no subsystems; reactions are grouped by the subsystem or pathway that their identifiers have in BiGG, VMH, KEGG or MetaCyc, so a group may be only a fragment of its pathway.

1. Acetoacetate transport via proton symport (ACACt2)
   Acetoacetate [extracellular space] + H+ [extracellular space] ⇌ Acetoacetate [cytosol] + H+ [cytosol]

2. Acetaldehyde reversible transport (ACALDt)
   Acetaldehyde [extracellular space] ⇌ Acetaldehyde [cytosol]
   Genes: none (spontaneous)

3. L alanine reversible transport via proton symport (ALAt2r)
   L-Alanine [extracellular space] + H+ [extracellular space] ⇌ L-Alanine [cytosol] + H+ [cytosol]
   Genes: WP_060605977.1

4. ARGtiDF (ARGt5r)
   L-Arginine [extracellular space] ⇌ L-Arginine [cytosol]
   Genes: WP_060606298.1

5. Aspartate transport via proton symport (2 H) (ASPt2_2)
   L-Aspartate [extracellular space] + 2 H+ [extracellular space] → L-Aspartate [cytosol] + 2 H+ [cytosol]
   Genes: WP_060609692.1

6. Benzoate transport (diffusion) (BZt)
   Benzoate [extracellular space] ⇌ Benzoate [cytosol]
   Genes: none (spontaneous)

7. Choline transport via proton symport (CHLt2)
   Choline [extracellular space] + H+ [extracellular space] ⇌ Choline [cytosol] + H+ [cytosol]
   Genes: WP_060608129.1

8. Citrate reversible transport via symport (CITt2r)
   Citrate [extracellular space] + H+ [extracellular space] → Citrate [cytosol] + H+ [cytosol]
   Genes: WP_060610840.1

9. CO2 transporter via diffusion (CO2t)
   CO2 [extracellular space] ⇌ CO2 [cytosol]
   Genes: none (spontaneous)

10. D lactate transport via proton symport (D_LACt2)
   H+ [extracellular space] + D-Lactate [extracellular space] ⇌ H+ [cytosol] + D-Lactate [cytosol]
   Genes: WP_060605520.1 or WP_060607594.1

11. Deoxyribose transport via ABC system (DRIBabc)
   ATP [cytosol] + H2O [cytosol] + Deoxyribose [extracellular space] → ADP [cytosol] + H+ [cytosol] + Phosphate [cytosol] + Deoxyribose [cytosol]

12. Fumarate transport via proton symport (2 H) (FUMt2_2)
   Fumarate [extracellular space] + 2 H+ [extracellular space] → Fumarate [cytosol] + 2 H+ [cytosol]
   Genes: WP_060609692.1

13. Glycolate transport via proton symport, reversible (GLYCLTt2r)
   Glycolate [extracellular space] + H+ [extracellular space] ⇌ Glycolate [cytosol] + H+ [cytosol]
   Genes: WP_060605520.1

14. Glycine reversible transport via proton symport (GLYt2r)
   Glycine [extracellular space] + H+ [extracellular space] ⇌ Glycine [cytosol] + H+ [cytosol]
   Genes: WP_060605977.1

15. H2O transport via diffusion (H2Ot)
   H2O [extracellular space] ⇌ H2O [cytosol]
   Genes: none (spontaneous)

16. H2St
   Hydrogen sulfide [extracellular space] ⇌ Hydrogen sulfide [cytosol]
   Genes: none (spontaneous)

17. Potassium reversible transport  via proton symport (Kt2r)
   H+ [extracellular space] + Potassium [extracellular space] → H+ [cytosol] + Potassium [cytosol]
   Genes: WP_060604228.1 or WP_060610014.1

18. L lactate reversible transport via proton symport (L_LACt2r)
   H+ [extracellular space] + L-Lactate [extracellular space] ⇌ H+ [cytosol] + L-Lactate [cytosol]
   Genes: WP_060605520.1

19. LYStiDF (LYSt5r)
   L-Lysine [extracellular space] ⇌ L-Lysine [cytosol]
   Genes: WP_060606298.1

20. Malate transport via proton symport (2 H) (MALt2_2)
   2 H+ [extracellular space] + L-Malate [extracellular space] → 2 H+ [cytosol] + L-Malate [cytosol]
   Genes: WP_060609692.1

21. Melibiose transport in via symport (MELIBt2)
   H+ [extracellular space] + Melibiose [extracellular space] → H+ [cytosol] + Melibiose [cytosol]

22. Sodium proton antiporter  HNA is 11 (NAt3_1)
   Sodium [cytosol] + H+ [extracellular space] → H+ [cytosol] + Sodium [extracellular space]
   Genes: WP_060603419.1 or WP_060603422.1 or WP_060603426.1 or WP_060603432.1 or WP_060603435.1 or WP_060603438.1 or WP_060606371.1 or WP_060607601.1

23. Ammonia reversible transport (NH4t)
   Ammonium [extracellular space] ⇌ Ammonium [cytosol]
   Genes: WP_060609064.1 or WP_082646986.1 (can also be spontaneous)

24. O2 transport  diffusion (O2t)
   O2 [extracellular space] ⇌ O2 [cytosol]
   Genes: none (spontaneous)

25. Ornithine transport via diffusion (ORNt)
   Ornithine [extracellular space] ⇌ Ornithine [cytosol]
   Genes: WP_060606298.1

26. L proline reversible transport via proton symport (PROt2r)
   H+ [extracellular space] + L-Proline [extracellular space] ⇌ H+ [cytosol] + L-Proline [cytosol]
   Genes: WP_060610664.1

27. SO4t4 2 (SO4t4_2)
   2 Sodium [extracellular space] + Sulfate [extracellular space] → 2 Sodium [cytosol] + Sulfate [cytosol]
   Genes: WP_060605915.1

28. Succinate transport via proton symport (2 H) (SUCCt2_2)
   2 H+ [extracellular space] + Succinate [extracellular space] → 2 H+ [cytosol] + Succinate [cytosol]
   Genes: WP_060609692.1

29. Xanthine reversible transport (XANt)
   Xanthine [extracellular space] ⇌ Xanthine [cytosol]
   Genes: WP_060608165.1